MapMan bin: Coenzyme metabolism > NAD/NADP biosynthesis
Species: Selaginella moellendorffii
Database: MapMan bin assignment (PLAZA 5.0)
Identifier: 7.9
Parent bin: Coenzyme metabolism
Child terms with annotated genes: Coenzyme metabolism > NAD/NADP biosynthesis > de-novo pathway (3); Coenzyme metabolism > NAD/NADP biosynthesis > Preiss-Handler salvage pathway (5); Coenzyme metabolism > NAD/NADP biosynthesis > nicotinamide/nicotinate mononucleotide adenylyltransferase (1); Coenzyme metabolism > NAD/NADP biosynthesis > NAD synthase (2); Coenzyme metabolism > NAD/NADP biosynthesis > NAD kinase (5)

Coenzyme metabolism > NAD/NADP biosynthesis > de-novo pathway (3):
SMO164G0169, SMO347G0446, SMO367G0357

Coenzyme metabolism > NAD/NADP biosynthesis > Preiss-Handler salvage pathway (5):
SMO116G0488, SMO173G0077, SMO146G0114, SMO358G0676, SMO143G0022

Coenzyme metabolism > NAD/NADP biosynthesis > nicotinamide/nicotinate mononucleotide adenylyltransferase (1):
SMO364G0361

Coenzyme metabolism > NAD/NADP biosynthesis > NAD synthase (2):
- SMO174G0028
- SMO358G0326

Coenzyme metabolism > NAD/NADP biosynthesis > NAD kinase (5):
- SMO111G0131
- SMO364G0052
- SMO196G0088
- SMO358G0612
- SMO169G0094
